Protein modification > glycosylation > N-linked glycosylation > dolichol-phosphate biosynthesis > dolichol kinase (DOK)
Citrus clementina, MapMan bin assignment (PLAZA 5.0)

Identifier: 18.1.1.1.4
Parent bin: Protein modification > glycosylation > N-linked glycosylation > dolichol-phosphate biosynthesis

Genes assigned to this bin (1):
- LOC18034777 (dolichol kinase EVAN)
